GDP-L-fucose biosynthesis via de novo pathway in Dimorphilus gyrociliatus

Class: Nucleotide-sugar biosynthesis. Proteins placed by automatic annotation (unreviewed entries).

Other members. Genes: DGYR_LOCUS188 (A0A7I8V6F1), DGYR_LOCUS6281 (A0A7I8VNC9), DGYR_LOCUS6279 (A0A7I8VPX6), DGYR_LOCUS13603 (A0A7I8WDU4), DGYR_LOCUS13765 (A0A7I8WEH0), DGYR_LOCUS13958 (A0A7I8WEU0)
